Pathway: Fructose and mannose metabolism - Blautia wexlerae
KEGG pathway bwx00051
Organism: Blautia wexlerae (Prokaryotes > Bacteria > Clostridia > Blautia)
Derived from the reference map by orthology, which does not show that the pathway is active here.
Class: Metabolism > Carbohydrate metabolism

Reactions
- D-Fructose => D-Fructose 6-phosphate. ATP + D-Fructose <=> ADP + D-Fructose 6-phosphate (R00760, EC 2.7.1.4). Catalysed by fructokinase: NQ550_11700.
- D-Fructose 6-phosphate => D-Fructose 1,6-bisphosphate. ATP + D-Fructose 6-phosphate <=> ADP + D-Fructose 1,6-bisphosphate (R00756, EC 2.7.1.11). Catalysed by 6-phosphofructokinase 1: pfkA (NQ550_00410); ATP-dependent phosphofructokinase / diphosphate-dependent phosphofructokinase: NQ550_01635, NQ550_04340, NQ550_11625, NQ550_21445.
- D-Fructose 1,6-bisphosphate => D-Fructose 6-phosphate. D-Fructose 1,6-bisphosphate + H2O <=> D-Fructose 6-phosphate + Orthophosphate (R00762, EC 3.1.3.11). Catalysed by fructose-1,6-bisphosphatase III: NQ550_04935.
- D-Fructose 6-phosphate <=> D-Fructose 1,6-bisphosphate. Diphosphate + D-Fructose 6-phosphate <=> Orthophosphate + D-Fructose 1,6-bisphosphate (R00764, EC 2.7.1.90). Catalysed by ATP-dependent phosphofructokinase / diphosphate-dependent phosphofructokinase: NQ550_01635, NQ550_04340, NQ550_11625, NQ550_21445.
- D-Fructose 1,6-bisphosphate <=> D-Glyceraldehyde 3-phosphate. D-Fructose 1,6-bisphosphate <=> Glycerone phosphate + D-Glyceraldehyde 3-phosphate (R01068, EC 4.1.2.13). Catalysed by fructose-bisphosphate aldolase, class II: fba (NQ550_04570), NQ550_21390.
- D-Glyceraldehyde 3-phosphate <=> Glycerone phosphate (R01015, EC 5.3.1.1). Catalysed by triosephosphate isomerase (TIM): tpiA (NQ550_14135).
- D-Fructose 1-phosphate <=> Glycerone phosphate + D-Glyceraldehyde (R02568, EC 4.1.2.13). Catalysed by fructose-bisphosphate aldolase, class II: fba, NQ550_21390.
- D-Fructose 1-phosphate => D-Fructose 1,6-bisphosphate. ATP + D-Fructose 1-phosphate <=> ADP + D-Fructose 1,6-bisphosphate (R13203, EC 2.7.1.56). Catalysed by 1-phosphofructokinase: pfkB (NQ550_11955).
- D-Fructose => D-Fructose 1-phosphate. Protein N(pi)-phospho-L-histidine + D-Fructose <=> Protein histidine + D-Fructose 1-phosphate (R03232, EC 2.7.1.202). Catalysed by fructose PTS system EIIBC or EIIC component: NQ550_11950.
- L-Rhamnulose => L-Rhamnulose 1-phosphate. ATP + L-Rhamnulose <=> ADP + L-Rhamnulose 1-phosphate (R03014, EC 2.7.1.5). Catalysed by rhamnulokinase: rhaB (NQ550_05635).
- L-Rhamnulose 1-phosphate => (S)-Lactaldehyde + Glycerone phosphate. L-Rhamnulose 1-phosphate <=> Glycerone phosphate + (S)-Lactaldehyde (R02263, EC 4.1.2.19). Catalysed by rhamnulose-1-phosphate aldolase: rhaD (NQ550_00380).
- D-Sorbitol <=> D-Fructose. D-Sorbitol + NAD+ <=> D-Fructose + NADH + H+ (R00875, EC 1.1.1.14). Catalysed by L-iditol 2-dehydrogenase: NQ550_01175, NQ550_05525, NQ550_17890.
- L-Fucose <=> L-Fuculose (R03163, EC 5.3.1.25, 5.3.1.3). Catalysed by L-fucose/D-arabinose isomerase: NQ550_05590.
- L-Fuculose 1-phosphate => (S)-Lactaldehyde + Glycerone phosphate. L-Fuculose 1-phosphate <=> Glycerone phosphate + (S)-Lactaldehyde (R02262, EC 4.1.2.17). Catalysed by L-fuculose-phosphate aldolase: NQ550_05515.
- D-Allose 6-phosphate <=> D-Allulose 6-phosphate (R09030, EC 5.3.1.6). Catalysed by ribose 5-phosphate isomerase B: rpiB (NQ550_04490).
